Biosynthesis of unsaturated fatty acids - Leclercia sp. W17
KEGG pathway lee01040
Organism: Leclercia sp. W17 (Prokaryotes > Bacteria > Enterobacteria > Leclercia)
Projected from a reference pathway through KEGG orthologs, so not all of it need apply to this organism.
Class: Metabolism > Lipid metabolism

Reactions
* Palmitoyl-CoA => Hexadecanoic acid. Palmitoyl-CoA + H2O <=> CoA + Hexadecanoic acid (R01274, EC 3.1.2.2, 3.1.2.20, 3.1.2.-). Catalysed by acyl-CoA thioesterase I: DVA44_18310; acyl-CoA thioesterase II: DVA44_18535; acyl-CoA thioesterase: DVA44_10065.
